Organism: Buttiauxella brennerae ATCC 51605. Proteins placed by automatic annotation (unreviewed entries).

Sub-pathway: phenylpyruvate from prephenate
Step 1 of 1: prephenate dehydratase (EC 4.2.1.51); chorismate mutase (EC 5.4.99.5). Genes: M975_2813 (A0A1B7IL82)
  prephenate + H(+) = 3-phenylpyruvate + CO2 + H2O [RHEA:21648]
  chorismate = prephenate [RHEA:13897]

Pathway: L-phenylalanine biosynthesis (amino-acid biosynthesis) in Buttiauxella brennerae ATCC 51605.
